Photosynthesis > photophosphorylation > photosystem II > repair and reassembly cycle > protease (FtsH1/5)
Tripterygium wilfordii, MapMan bin assignment (PLAZA 5.0)

Identifier: 1.1.1.4.1
Parent bin: Photosynthesis > photophosphorylation > photosystem II > repair and reassembly cycle

Genes assigned to this bin (1):
- TWI12G0176
